Organism: Capsicum annuum
Source: MapMan bin assignment (PLAZA 5.0)

Genes assigned to this bin (2):
- CAN.G993.20
- CAN.G338.32

MapMan bin: Protein homeostasis > autophagy > phagophore expansion > ATG8-binding cargo receptor activities > cargo receptor protein (NBR1)
Identifier: 19.3.3.1.2
Parent bin: Protein homeostasis > autophagy > phagophore expansion > ATG8-binding cargo receptor activities
